One subsystem of Shewanella_hanedai_NWS_MAG_00004__testmultiplegenomes_RAST_fbamodel_SEED_model (TheMEMOLab/SalmonMicrobialGenomeAtlas_SMGA), a genome-scale metabolic model of Shewanella hanedai: 7 reactions and 5 genes.
The model file names no subsystems; reactions are grouped by the subsystem or pathway that their identifiers have in BiGG, VMH, KEGG or MetaCyc, so a group may be only a fragment of its pathway.

- NADP + 5-Methyltetrahydrofolate ⇌ NADPH + H+ + 5-10-Methylenetetrahydrofolate in the cytosol_0. 5-methyltetrahydrofolate:NADP+ oxidoreductase (EC 1.5.1.20), encoded by Shewanella_hanedai_NWS_MAG_00004__testmultiplegenomes.RAST.CDS.2485.
- NADP + 5-10-Methylenetetrahydrofolate ⇌ NADPH + 5-10-Methenyltetrahydrofolate in the cytosol_0. 5,10-methylenetetrahydrofolate:NADP+ oxidoreductase (EC 1.5.1.5), encoded by Shewanella_hanedai_NWS_MAG_00004__testmultiplegenomes.RAST.CDS.2681.
- H2O + 5-10-Methenyltetrahydrofolate ⇌ H+ + 10-Formyltetrahydrofolate in the cytosol_0. 5,10-Methenyltetrahydrofolate 5-hydrolase(decyclizing) (EC 3.5.4.9), encoded by Shewanella_hanedai_NWS_MAG_00004__testmultiplegenomes.RAST.CDS.2681.
- H2O + 5-10-Methenyltetrahydrofolate ⇌ H+ + 5-Formyltetrahydrofolate in the cytosol_0. S Aminomethyldihydrolipoylprotein 6S tetrahydrofolate aminomethyltransferase ammonia forming (EC 2.1.2.10), encoded by Shewanella_hanedai_NWS_MAG_00004__testmultiplegenomes.RAST.CDS.568.
- ATP + Formate + Tetrahydrofolate → ADP + Phosphate + 10-Formyltetrahydrofolate in the cytosol_0. Formate:tetrahydrofolate ligase (ADP-forming) (EC 6.3.4.3), encoded by Shewanella_hanedai_NWS_MAG_00004__testmultiplegenomes.RAST.CDS.921.
- NADP + Tetrahydrofolate ⇌ NADPH + H+ + Dihydrofolate in the cytosol_0. 5,6,7,8-Tetrahydrofolate:NADP+ oxidoreductase (EC 1.5.1.3), encoded by Shewanella_hanedai_NWS_MAG_00004__testmultiplegenomes.RAST.CDS.1113.
- NADP + Dihydrofolate ⇌ NADPH + H+ + Folate in the cytosol_0. Dihydrofolate:NADP+ oxidoreductase (EC 1.5.1.3), encoded by Shewanella_hanedai_NWS_MAG_00004__testmultiplegenomes.RAST.CDS.1113.

Subsystem: One carbon pool by folate